Organism: Blautia faecicola. Proteins placed by automatic annotation (unreviewed entries).

Member: phosphopentomutase (EC 5.4.2.7). Genes: deoB (ETP43_05255, A0A4Q1RGB6)
  alpha-D-ribose 1-phosphate = D-ribose 5-phosphate [RHEA:18793]
  2-deoxy-alpha-D-ribose 1-phosphate = 2-deoxy-D-ribose 5-phosphate [RHEA:27658]

Pathway: 5-phospho-alpha-D-ribose 1-diphosphate biosynthesis (metabolic intermediate biosynthesis) in Blautia faecicola.
